# Cell cycle organisation > germline development > central cell fertilization > regulatory factor (GLAUCE)

Organism: Lonicera japonica
Source: MapMan bin assignment (PLAZA 5.0)

Genes assigned to this bin (1):
- Lj8A195G15

Identifier: 13.7.3.1
Parent bin: Cell cycle organisation > germline development > central cell fertilization
